L-fucose degradation in Schaalia turicensis ACS-279-V-Col4

Class: Carbohydrate degradation. Proteins placed by automatic annotation (unreviewed entries).

Sub-pathway: L-lactaldehyde and glycerone phosphate from L-fucose
Step 1 of 3: L-fucose isomerase (EC 5.3.1.25). Genes: fucI (HMPREF9241_00015, K0YXW1)
  L-fucose = L-fuculose [RHEA:17233]
